Peptidoglycan biosynthesis - Marilutibacter maris
KEGG pathway lmb00550
Organism: Marilutibacter maris (Prokaryotes > Bacteria > other Gammaproteobacteria > Marilutibacter)
Projected from a reference pathway through KEGG orthologs, so not all of it need apply to this organism.
Class: Metabolism > Glycan biosynthesis and metabolism

[Reactions]
* UDP-N-acetyl-alpha-D-glucosamine => UDP-N-acetyl-3-(1-carboxyvinyl)-D-glucosamine. Phosphoenolpyruvate + UDP-N-acetyl-alpha-D-glucosamine <=> UDP-N-acetyl-3-(1-carboxyvinyl)-D-glucosamine + Orthophosphate (R00660, EC 2.5.1.7). Catalysed by UDP-N-acetylglucosamine 1-carboxyvinyltransferase: C9I47_0840.
* UDP-N-acetyl-3-(1-carboxyvinyl)-D-glucosamine => UDP-N-acetylmuramate. UDP-N-acetylmuramate + NAD+ <=> UDP-N-acetyl-3-(1-carboxyvinyl)-D-glucosamine + NADH + H+ (R03191, EC 1.3.1.98). Catalysed by UDP-N-acetylmuramate dehydrogenase: C9I47_1979.
* UDP-N-acetylmuramate => UDP-N-acetylmuramoyl-L-alanine. ATP + UDP-N-acetylmuramate + L-Alanine <=> ADP + Orthophosphate + UDP-N-acetylmuramoyl-L-alanine (R03193, EC 6.3.2.8). Catalysed by UDP-N-acetylmuramate--alanine ligase: C9I47_0767.
* UDP-N-acetylmuramoyl-L-alanyl-gamma-D-glutamyl-L-lysine + D-Alanyl-D-alanine => UDPMurNAc(oyl-L-Ala-D-gamma-Glu-L-Lys-D-Ala-D-Ala). ATP + UDP-N-acetylmuramoyl-L-alanyl-gamma-D-glutamyl-L-lysine + D-Alanyl-D-alanine <=> ADP + Orthophosphate + UDPMurNAc(oyl-L-Ala-D-gamma-Glu-L-Lys-D-Ala-D-Ala) (R04573, EC 6.3.2.10). Catalysed by UDP-N-acetylmuramoyl-tripeptide--D-alanyl-D-alanine ligase: C9I47_0763.
* UDPMurNAc(oyl-L-Ala-D-gamma-Glu-L-Lys-D-Ala-D-Ala) + di-trans,poly-cis-Undecaprenyl phosphate => MurAc(oyl-L-Ala-D-gamma-Glu-L-Lys-D-Ala-D-Ala)-diphospho-undecaprenol. UDPMurNAc(oyl-L-Ala-D-gamma-Glu-L-Lys-D-Ala-D-Ala) + di-trans,poly-cis-Undecaprenyl phosphate <=> UMP + MurAc(oyl-L-Ala-D-gamma-Glu-L-Lys-D-Ala-D-Ala)-diphospho-undecaprenol (R05629, EC 2.7.8.13). Catalysed by phospho-N-acetylmuramoyl-pentapeptide-transferase: C9I47_0764.
* MurAc(oyl-L-Ala-D-gamma-Glu-L-Lys-D-Ala-D-Ala)-diphospho-undecaprenol => Undecaprenyl-diphospho-N-acetylmuramoyl-(N-acetylglucosamine)-L-alanyl-gamma-D-glutamyl-L-lysyl-D-alanyl-D-alanine. MurAc(oyl-L-Ala-D-gamma-Glu-L-Lys-D-Ala-D-Ala)-diphospho-undecaprenol + UDP-N-acetyl-alpha-D-glucosamine <=> Undecaprenyl-diphospho-N-acetylmuramoyl-(N-acetylglucosamine)-L-alanyl-gamma-D-glutamyl-L-lysyl-D-alanyl-D-alanine + UDP (R05662, EC 2.4.1.227). Catalysed by UDP-N-acetylglucosamine--N-acetylmuramyl-(pentapeptide) pyrophosphoryl-undecaprenol N-acetylglucosamine transferase: C9I47_0766.
* UDP-N-acetylmuramoyl-L-alanyl-D-glutamate => UDP-N-acetylmuramoyl-L-alanyl-gamma-D-glutamyl-meso-2,6-diaminopimelate. ATP + UDP-N-acetylmuramoyl-L-alanyl-D-glutamate + meso-2,6-Diaminoheptanedioate <=> ADP + Orthophosphate + UDP-N-acetylmuramoyl-L-alanyl-gamma-D-glutamyl-meso-2,6-diaminopimelate (R02788, EC 6.3.2.13). Catalysed by UDP-N-acetylmuramoyl-L-alanyl-D-glutamate--2,6-diaminopimelate ligase: C9I47_0762.
* UDP-N-acetylmuramoyl-L-alanyl-gamma-D-glutamyl-meso-2,6-diaminopimelate + D-Alanyl-D-alanine => UDP-N-acetylmuramoyl-L-alanyl-D-glutamyl-6-carboxy-L-lysyl-D-alanyl-D-alanine. ATP + UDP-N-acetylmuramoyl-L-alanyl-gamma-D-glutamyl-meso-2,6-diaminopimelate + D-Alanyl-D-alanine <=> ADP + Orthophosphate + UDP-N-acetylmuramoyl-L-alanyl-D-glutamyl-6-carboxy-L-lysyl-D-alanyl-D-alanine (R04617, EC 6.3.2.10). Catalysed by UDP-N-acetylmuramoyl-tripeptide--D-alanyl-D-alanine ligase: C9I47_0763.
* UDP-N-acetylmuramoyl-L-alanyl-D-glutamyl-6-carboxy-L-lysyl-D-alanyl-D-alanine + di-trans,poly-cis-Undecaprenyl phosphate => Undecaprenyl-diphospho-N-acetylmuramoyl-L-alanyl-D-glutamyl-meso-2,6-diaminopimeloyl-D-alanyl-D-alanine. UDP-N-acetylmuramoyl-L-alanyl-D-glutamyl-6-carboxy-L-lysyl-D-alanyl-D-alanine + di-trans,poly-cis-Undecaprenyl phosphate <=> UMP + Undecaprenyl-diphospho-N-acetylmuramoyl-L-alanyl-D-glutamyl-meso-2,6-diaminopimeloyl-D-alanyl-D-alanine (R05630, EC 2.7.8.13). Catalysed by phospho-N-acetylmuramoyl-pentapeptide-transferase: C9I47_0764.
* Undecaprenyl-diphospho-N-acetylmuramoyl-L-alanyl-D-glutamyl-meso-2,6-diaminopimeloyl-D-alanyl-D-alanine => Undecaprenyl-diphospho-N-acetylmuramoyl-(N-acetylglucosamine)-L-alanyl-D-glutamyl-meso-2,6-diaminopimeloyl-D-alanyl-D-alanine. Undecaprenyl-diphospho-N-acetylmuramoyl-L-alanyl-D-glutamyl-meso-2,6-diaminopimeloyl-D-alanyl-D-alanine + UDP-N-acetyl-alpha-D-glucosamine <=> Undecaprenyl-diphospho-N-acetylmuramoyl-(N-acetylglucosamine)-L-alanyl-D-glutamyl-meso-2,6-diaminopimeloyl-D-alanyl-D-alanine + UDP (R05032, EC 2.4.1.227). Catalysed by UDP-N-acetylglucosamine--N-acetylmuramyl-(pentapeptide) pyrophosphoryl-undecaprenol N-acetylglucosamine transferase: C9I47_0766.
* UDP-N-acetylmuramoyl-L-alanine => UDP-N-acetyl-alpha-D-muramoyl-L-alanyl-L-glutamate. ATP + UDP-N-acetylmuramoyl-L-alanine + L-Glutamate <=> ADP + Orthophosphate + UDP-N-acetyl-alpha-D-muramoyl-L-alanyl-L-glutamate (R12272, EC 6.3.2.53). Catalysed by UDP-N-acetylmuramoyl-L-alanine---L-glutamate ligase: C9I47_0893.
* UDP-N-acetyl-alpha-D-muramoyl-L-alanyl-L-glutamate => UDP-N-acetylmuramoyl-L-alanyl-D-glutamate. ATP + UDP-N-acetyl-alpha-D-muramoyl-L-alanyl-L-glutamate + H2O <=> AMP + Diphosphate + UDP-N-acetylmuramoyl-L-alanyl-D-glutamate (R12271, EC 5.1.1.23). Catalysed by UDP-N-acetyl-alpha-D-muramoyl-L-alanyl-L-glutamate epimerase: C9I47_0892.
* UDP-N-acetyl-3-(1-carboxyvinyl)-D-glucosamine => UDP-N-acetylmuramate. UDP-N-acetylmuramate + NADP+ <=> UDP-N-acetyl-3-(1-carboxyvinyl)-D-glucosamine + NADPH + H+ (R03192, EC 1.3.1.98). Catalysed by UDP-N-acetylmuramate dehydrogenase: C9I47_1979.
* D-Alanine <=> D-Alanyl-D-alanine. ATP + 2 D-Alanine <=> ADP + Orthophosphate + D-Alanyl-D-alanine (R01150, EC 6.3.2.4). Catalysed by D-alanine-D-alanine ligase: C9I47_0768.
* trans,trans-Farnesyl diphosphate => di-trans,poly-cis-Undecaprenyl diphosphate. trans,trans-Farnesyl diphosphate + 8 Isopentenyl diphosphate <=> di-trans,poly-cis-Undecaprenyl diphosphate + 8 Diphosphate (R06447, EC 2.5.1.31). Catalysed by undecaprenyl diphosphate synthase: C9I47_1111.
* di-trans,poly-cis-Undecaprenyl diphosphate => di-trans,poly-cis-Undecaprenyl phosphate. di-trans,poly-cis-Undecaprenyl diphosphate + H2O <=> di-trans,poly-cis-Undecaprenyl phosphate + Orthophosphate (R05627, EC 3.6.1.27). Catalysed by undecaprenyl-diphosphatase: C9I47_0136; undecaprenyl-diphosphatase: C9I47_1205.

[Other genes on the map]
* C9I47_2577: peptidoglycan transglycosylase [K03814; EC 2.4.99.28]
* C9I47_2698: peptidase [K05366; EC 2.4.99.28, 3.4.16.4]
* C9I47_2495: penicillin-binding protein 1B [K05365; EC 2.4.99.28, 3.4.16.4]
* C9I47_1454: penicillin-binding protein [K05367; EC 2.4.99.28]
* C9I47_0491: penicillin-binding protein [K05515; EC 3.4.16.4]
* C9I47_0761: cell division protein [K03587; EC 3.4.16.4]
* C9I47_0495: D-alanyl-D-alanine carboxypeptidase [K07258; EC 3.4.16.4]
* C9I47_2111: peptidase [K07260; EC 3.4.17.14]
